DTDP-L-rhamnose biosynthesis in Pyrobaculum ferrireducens

Class: Carbohydrate biosynthesis. Proteins placed by automatic annotation (unreviewed entries).

Member: dTDP-4-dehydrorhamnose 3,5-epimerase (EC 5.1.3.13). Genes: P186_1956 (G7VHZ8)
  dTDP-4-dehydro-6-deoxy-alpha-D-glucose = dTDP-4-dehydro-beta-L-rhamnose [RHEA:16969]
